# Glycolysis / Gluconeogenesis - Myroides albus
KEGG pathway mals00010
Organism: Myroides albus (Prokaryotes > Bacteria > Bacteroidota > Myroides)
The steps and any description are KEGG's general ones. This genome's genes are matched to them by orthology.
Class: Metabolism > Carbohydrate metabolism

[Gluconeogenesis, oxaloacetate => fructose-6P (module M00003, complete in this genome)]
(1) Oxaloacetate => Phosphoenolpyruvate. ATP + Oxaloacetate <=> ADP + Phosphoenolpyruvate + CO2 (R00341, EC 4.1.1.49). Catalysed by phosphoenolpyruvate carboxykinase (ATP): pckA (NWE55_05865).
(2) Phosphoenolpyruvate <=> 2-Phospho-D-glycerate. 2-Phospho-D-glycerate <=> Phosphoenolpyruvate + H2O (R00658, EC 4.2.1.11). Catalysed by enolase 1/2/3: eno (NWE55_04650).
(3) 2-Phospho-D-glycerate <=> 3-Phospho-D-glycerate (R01518, EC 5.4.2.12). Catalysed by 2,3-bisphosphoglycerate-independent phosphoglycerate mutase: gpmI (NWE55_09210).
(4) 3-Phospho-D-glycerate <=> 3-Phospho-D-glyceroyl phosphate. ATP + 3-Phospho-D-glycerate <=> ADP + 3-Phospho-D-glyceroyl phosphate (R01512, EC 2.7.2.3). Catalysed by phosphoglycerate kinase: NWE55_07350.
(5) 3-Phospho-D-glyceroyl phosphate <=> D-Glyceraldehyde 3-phosphate. D-Glyceraldehyde 3-phosphate + Orthophosphate + NAD+ <=> 3-Phospho-D-glyceroyl phosphate + NADH + H+ (R01061, EC 1.2.1.12). Catalysed by glyceraldehyde 3-phosphate dehydrogenase (phosphorylating): gap (NWE55_11570), NWE55_12360, gap (NWE55_14085).
(6) D-Glyceraldehyde 3-phosphate <=> Glycerone phosphate (R01015, EC 5.3.1.1). Catalysed by triosephosphate isomerase (TIM): tpiA (NWE55_00515).
(7) Glycerone phosphate + D-Glyceraldehyde 3-phosphate <=> D-Fructose 1,6-bisphosphate. D-Fructose 1,6-bisphosphate <=> Glycerone phosphate + D-Glyceraldehyde 3-phosphate (R01068, EC 4.1.2.13). Catalysed by fructose-bisphosphate aldolase, class II: fbaA (NWE55_10140).
(8) D-Fructose 1,6-bisphosphate => D-Fructose 6-phosphate. D-Fructose 1,6-bisphosphate + H2O <=> D-Fructose 6-phosphate + Orthophosphate (R00762, EC 3.1.3.11). Catalysed by fructose-1,6-bisphosphatase I: fbp (NWE55_06555).

[Pyruvate oxidation, pyruvate => acetyl-CoA (module M00307, complete in this genome)]
(1) Pyruvate + Thiamin diphosphate => 2-(alpha-Hydroxyethyl)thiamine diphosphate. Pyruvate + Thiamin diphosphate <=> 2-(alpha-Hydroxyethyl)thiamine diphosphate + CO2 (R00014, EC 1.2.4.1). Catalysed by pyruvate dehydrogenase E1 component subunit alpha: pdhA (NWE55_05170); pyruvate dehydrogenase E1 component subunit beta: NWE55_10190.
(2) 2-(alpha-Hydroxyethyl)thiamine diphosphate + Enzyme N6-(lipoyl)lysine <=> [Dihydrolipoyllysine-residue acetyltransferase] S-acetyldihydrolipoyllysine + Thiamin diphosphate (R03270, EC 1.2.4.1). Catalysed by pyruvate dehydrogenase E1 component subunit alpha: pdhA; pyruvate dehydrogenase E1 component subunit beta: NWE55_10190.
(3) [Dihydrolipoyllysine-residue acetyltransferase] S-acetyldihydrolipoyllysine <=> Acetyl-CoA + Enzyme N6-(dihydrolipoyl)lysine. Acetyl-CoA + Enzyme N6-(dihydrolipoyl)lysine <=> CoA + [Dihydrolipoyllysine-residue acetyltransferase] S-acetyldihydrolipoyllysine (R02569, EC 2.3.1.12). Catalysed by pyruvate dehydrogenase E2 component (dihydrolipoyllysine-residue acetyltransferase): NWE55_05165.
* Alternative to steps 1-3: Pyruvate => Acetyl-CoA. Pyruvate + CoA + NAD+ <=> Acetyl-CoA + CO2 + NADH + H+ (R00209, EC 1.2.1.104). Catalysed by pyruvate dehydrogenase E1 component subunit alpha: pdhA; pyruvate dehydrogenase E1 component subunit beta: NWE55_10190; dihydrolipoyl dehydrogenase: lpdA (NWE55_10800), lpdA (NWE55_15695); pyruvate dehydrogenase E2 component (dihydrolipoyllysine-residue acetyltransferase): NWE55_05165.
(4) Enzyme N6-(dihydrolipoyl)lysine <=> Enzyme N6-(lipoyl)lysine. Enzyme N6-(dihydrolipoyl)lysine + NAD+ <=> Enzyme N6-(lipoyl)lysine + NADH + H+ (R07618, EC 1.8.1.4). Catalysed by dihydrolipoyl dehydrogenase: lpdA.

[Glycolysis (Embden-Meyerhof pathway), glucose => pyruvate (module M00001, partly present)]
(1) alpha-D-Glucose => alpha-D-Glucose 6-phosphate. Reaction R01786 or R02189 or R09085. No gene is listed for this step.
(2) alpha-D-Glucose 6-phosphate <=> D-Fructose 6-phosphate (R13199, EC 5.3.1.9). Catalysed by glucose-6-phosphate isomerase: pgi (NWE55_06660).
(3) D-Fructose 6-phosphate => D-Fructose 1,6-bisphosphate. ATP + D-Fructose 6-phosphate <=> ADP + D-Fructose 1,6-bisphosphate (R00756, EC 2.7.1.11). Catalysed by 6-phosphofructokinase 1: pfkA (NWE55_14080).
(4) D-Fructose 1,6-bisphosphate <=> Glycerone phosphate + D-Glyceraldehyde 3-phosphate. Reaction R01068 (fbaA), as in step 7 of module M00003.
(5) Glycerone phosphate <=> D-Glyceraldehyde 3-phosphate. Reaction R01015 (tpiA), as in step 6 of module M00003.
(6) D-Glyceraldehyde 3-phosphate <=> 3-Phospho-D-glyceroyl phosphate. Reaction R01061 (gap, NWE55_12360), as in step 5 of module M00003.
(7) 3-Phospho-D-glyceroyl phosphate <=> 3-Phospho-D-glycerate. Reaction R01512 (NWE55_07350), as in step 4 of module M00003.
(8) 3-Phospho-D-glycerate <=> 2-Phospho-D-glycerate. Reaction R01518 (gpmI), as in step 3 of module M00003.
(9) 2-Phospho-D-glycerate <=> Phosphoenolpyruvate. Reaction R00658 (eno), as in step 2 of module M00003.
(10) Phosphoenolpyruvate => Pyruvate. ATP + Pyruvate <=> ADP + Phosphoenolpyruvate (R00200, EC 2.7.1.40). Catalysed by pyruvate kinase: pyk (NWE55_08020).

[Further reactions]
* alpha-D-Glucose 6-phosphate <=> beta-D-Glucose 6-phosphate (R02739, EC 5.3.1.9). Catalysed by glucose-6-phosphate isomerase: pgi.
* alpha-D-Glucose 6-phosphate <=> beta-D-Fructose 6-phosphate (R02740, EC 5.3.1.9). Catalysed by glucose-6-phosphate isomerase: pgi.
* Acetate => Acetyl-CoA. ATP + Acetate + CoA <=> AMP + Diphosphate + Acetyl-CoA (R00235, EC 6.2.1.1). Catalysed by acetyl-CoA synthetase: acs (NWE55_15320).
* D-Glucose 1-phosphate <=> alpha-D-Glucose 6-phosphate (R00959, EC 5.4.2.2). Catalysed by phosphoglucomutase: NWE55_02885.

[Modules complete in this genome]
* Glycolysis, core module involving three-carbon compounds (M00002)
* Gluconeogenesis, oxaloacetate => fructose-6P (M00003)
* Pyruvate oxidation, pyruvate => acetyl-CoA (M00307)
